Fatty acid biosynthesis in Pygoscelis adeliae

Class: Lipid metabolism. Proteins placed by automatic annotation (unreviewed entries).

Member: 3-hydroxyacyl-[acyl-carrier-protein] dehydratase (EC 4.2.1.59); 3-oxoacyl-[acyl-carrier-protein] reductase (EC 1.1.1.100); beta-ketoacyl-[acyl-carrier-protein] synthase I (EC 2.3.1.41); [acyl-carrier-protein] S-malonyltransferase (EC 2.3.1.39); enoyl-[acyl-carrier-protein] reductase (NADPH, Re-specific) (EC 1.3.1.39); enoyl-[acyl-carrier-protein] reductase (EC 1.3.1.104); oleoyl-[acyl-carrier-protein] hydrolase (EC 3.1.2.14); [acyl-carrier-protein] S-acetyltransferase (EC 2.3.1.38). Genes: AS28_10807 (A0A093NRR3)
  a (3R)-hydroxyacyl-[ACP] = a (2E)-enoyl-[ACP] + H2O [RHEA:13097]
  (3R)-hydroxydecanoyl-[ACP] = (2E)-decenoyl-[ACP] + H2O [RHEA:41860]
  a (3R)-hydroxyacyl-[ACP] + NADP(+) = a 3-oxoacyl-[ACP] + NADPH + H(+) [RHEA:17397]
  a fatty acyl-[ACP] + malonyl-[ACP] + H(+) = a 3-oxoacyl-[ACP] + holo-[ACP] + CO2 [RHEA:22836]
  holo-[ACP] + malonyl-CoA = malonyl-[ACP] + CoA [RHEA:41792]
  decanoyl-[ACP] + malonyl-[ACP] + H(+) = 3-oxododecanoyl-[ACP] + holo-[ACP] + CO2 [RHEA:41868]
  tetradecanoyl-[ACP] + malonyl-[ACP] + H(+) = 3-oxohexadecanoyl-[ACP] + holo-[ACP] + CO2 [RHEA:41900]
  octanoyl-[ACP] + malonyl-[ACP] + H(+) = 3-oxodecanoyl-[ACP] + holo-[ACP] + CO2 [RHEA:41852]
  hexanoyl-[ACP] + malonyl-[ACP] + H(+) = 3-oxooctanoyl-[ACP] + holo-[ACP] + CO2 [RHEA:41836]
  dodecanoyl-[ACP] + malonyl-[ACP] + H(+) = 3-oxotetradecanoyl-[ACP] + holo-[ACP] + CO2 [RHEA:41884]
  butanoyl-[ACP] + malonyl-[ACP] + H(+) = 3-oxohexanoyl-[ACP] + holo-[ACP] + CO2 [RHEA:41820]
  a 2,3-saturated acyl-[ACP] + NADP(+) = a (2E)-enoyl-[ACP] + NADPH + H(+) [RHEA:22564]
  (3R)-hydroxyhexadecanoyl-[ACP] = (2E)-hexadecenoyl-[ACP] + H2O [RHEA:41908]
  (3R)-hydroxyhexanoyl-[ACP] = (2E)-hexenoyl-[ACP] + H2O [RHEA:41828]
  3-oxodecanoyl-[ACP] + NADPH + H(+) = (3R)-hydroxydecanoyl-[ACP] + NADP(+) [RHEA:41856]
  3-oxohexanoyl-[ACP] + NADPH + H(+) = (3R)-hydroxyhexanoyl-[ACP] + NADP(+) [RHEA:41824]
  hexadecanoyl-[ACP] + malonyl-[ACP] + H(+) = 3-oxooctadecanoyl-[ACP] + holo-[ACP] + CO2 [RHEA:41916]
  (3R)-hydroxytetradecanoyl-[ACP] = (2E)-tetradecenoyl-[ACP] + H2O [RHEA:41892]
  3-oxobutanoyl-[ACP] + NADPH + H(+) = (3R)-hydroxybutanoyl-[ACP] + NADP(+) [RHEA:41804]
  (3R)-hydroxybutanoyl-[ACP] = (2E)-butenoyl-[ACP] + H2O [RHEA:41808]
  3-oxooctanoyl-[ACP] + NADPH + H(+) = (3R)-hydroxyoctanoyl-[ACP] + NADP(+) [RHEA:41840]
  (2E)-butenoyl-[ACP] + NADPH + H(+) = butanoyl-[ACP] + NADP(+) [RHEA:41812]
  (3R)-hydroxydodecanoyl-[ACP] = (2E)-dodecenoyl-[ACP] + H2O [RHEA:41876]
  (3R)-hydroxyoctanoyl-[ACP] = (2E)-octenoyl-[ACP] + H2O [RHEA:41844]
  3-oxohexadecanoyl-[ACP] + NADPH + H(+) = (3R)-hydroxyhexadecanoyl-[ACP] + NADP(+) [RHEA:41904]
  tetradecanoyl-[ACP] + H2O = tetradecanoate + holo-[ACP] + H(+) [RHEA:30123]
  3-oxooctadecanoyl-[ACP] + NADPH + H(+) = (3R)-hydroxyoctadecanoyl-[ACP] + NADP(+) [RHEA:41920]
  holo-[ACP] + acetyl-CoA = acetyl-[ACP] + CoA [RHEA:41788]
  hexadecanoyl-[ACP] + H2O = hexadecanoate + holo-[ACP] + H(+) [RHEA:41932]
  (2E)-tetradecenoyl-[ACP] + NADPH + H(+) = tetradecanoyl-[ACP] + NADP(+) [RHEA:41896]
  (2E)-hexenoyl-[ACP] + NADPH + H(+) = hexanoyl-[ACP] + NADP(+) [RHEA:41832]
  (2E)-hexadecenoyl-[ACP] + NADPH + H(+) = hexadecanoyl-[ACP] + NADP(+) [RHEA:41912]
  (2E)-octenoyl-[ACP] + NADPH + H(+) = octanoyl-[ACP] + NADP(+) [RHEA:41848]
  (3R)-hydroxyoctadecanoyl-[ACP] = (2E)-octadecenoyl-[ACP] + H2O [RHEA:41924]
  (2E)-octadecenoyl-[ACP] + NADPH + H(+) = octadecanoyl-[ACP] + NADP(+) [RHEA:41928]
  acetyl-[ACP] + malonyl-[ACP] + H(+) = 3-oxobutanoyl-[ACP] + holo-[ACP] + CO2 [RHEA:41800]
  3-oxotetradecanoyl-[ACP] + NADPH + H(+) = (3R)-hydroxytetradecanoyl-[ACP] + NADP(+) [RHEA:41888]
  3-oxododecanoyl-[ACP] + NADPH + H(+) = (3R)-hydroxydodecanoyl-[ACP] + NADP(+) [RHEA:41872]
  (2E)-decenoyl-[ACP] + NADPH + H(+) = decanoyl-[ACP] + NADP(+) [RHEA:41864]
  (2E)-dodecenoyl-[ACP] + NADPH + H(+) = dodecanoyl-[ACP] + NADP(+) [RHEA:41880]
Member: [acyl-carrier-protein] S-malonyltransferase (EC 2.3.1.39). Genes: AS28_10506 (A0A093PEN5), AS28_08991 (A0A093RR27)
  holo-[ACP] + malonyl-CoA = malonyl-[ACP] + CoA [RHEA:41792]
Member: very-long-chain (3R)-3-hydroxyacyl-CoA dehydratase (EC 4.2.1.134). Genes: AS28_05513 (A0A093NWZ6), AS28_10907 (A0A093NYU4), AS28_02052 (A0A093NZ70), AS28_06635 (A0A093PC16)
  a very-long-chain (3R)-3-hydroxyacyl-CoA = a very-long-chain (2E)-enoyl-CoA + H2O [RHEA:45812]
  (3R)-hydroxyhexadecanoyl-CoA = (2E)-hexadecenoyl-CoA + H2O [RHEA:39159]
